One subsystem of EMBL GEMs Leifsonia aquatica ATCC 14665, a genome-scale metabolic model of Leifsonia aquatica ATCC 14665: 3 reactions and 1 gene.
The model file names no subsystems; reactions are grouped by the subsystem or pathway that their identifiers have in BiGG, VMH, KEGG or MetaCyc, so a group may be only a fragment of its pathway.

- Methanesulfonate + O2 + Flavin mononucleotide reduced => Formaldehyde + FMN + H+ + H2O + Sulfite in the cytosol. FmnRD dependent monooxygenase  methanesulfonate, encoded by WP_021763836.1.
- O2 + Flavin mononucleotide reduced + Hexanesulfonate => FMN + H+ + H2O + Sulfite + Hexanal in the cytosol. FMN dependent monooxygenase  hexanesulfonate, encoded by WP_021763836.1.
- O2 + Taurine + Flavin mononucleotide reduced => FMN + H+ + H2O + Sulfite + Aminoacetaldehyde in the cytosol. FMN dependent monooxygenase  taurine, encoded by WP_021763836.1.

Subsystem: Phosphate and sulfur